Pyruvate oxidation in Candidatus Formimonas warabiya DCMF

Genome GCF_002777255.1 (Clostridia); 5 of 10 orthologous groups present.

- PorA, Pyruvate:ferredoxin oxidoreductase or related 2-oxoacid:ferredoxin oxidoreductase, alpha subunit (COG0674; EC 1.2.7.1): DCMF_RS00445 (WP_236860151.1, 379 aa), DCMF_RS06140 (WP_148133608.1, 379 aa), DCMF_RS08045 (WP_148133952.1, 396 aa), DCMF_RS09695 (WP_148134250.1, 379 aa), DCMF_RS10390 (WP_148134366.1, 379 aa), DCMF_RS13995 (WP_214659342.1, 375 aa), DCMF_RS17535 (WP_148135616.1, 394 aa), DCMF_RS18280 (WP_148135744.1, 1171 aa), DCMF_RS18390 (WP_148135763.1, 365 aa), DCMF_RS22690 (WP_148136535.1, 379 aa), DCMF_RS28330 (WP_148137557.1, 358 aa)
- PorB, Pyruvate:ferredoxin oxidoreductase or related 2-oxoacid:ferredoxin oxidoreductase, beta subunit (COG1013; EC 1.2.7.1): DCMF_RS00450 (WP_148132607.1, 273 aa), DCMF_RS06135 (WP_148133607.1, 273 aa), DCMF_RS08050 (WP_148133953.1, 312 aa), DCMF_RS09690 (WP_148134249.1, 273 aa), DCMF_RS10385 (WP_148134365.1, 273 aa), DCMF_RS14000 (WP_148134990.1, 310 aa), DCMF_RS17520 (WP_148135614.1, 97 aa), DCMF_RS17530 (WP_148135615.1, 245 aa), DCMF_RS18280 (WP_148135744.1, 1171 aa), DCMF_RS18395 (WP_148135764.1, 255 aa), DCMF_RS22695 (WP_148136536.1, 273 aa), DCMF_RS28335 (WP_148137558.1, 243 aa)
- PorG, Pyruvate:ferredoxin oxidoreductase or related 2-oxoacid:ferredoxin oxidoreductase, gamma subunit (COG1014; EC 1.2.7.1): DCMF_RS00455 (WP_148132608.1, 180 aa), DCMF_RS06130 (WP_148133606.1, 181 aa), DCMF_RS08035 (WP_148133950.1, 194 aa), DCMF_RS09685 (WP_148134248.1, 182 aa), DCMF_RS10380 (WP_148134364.1, 186 aa), DCMF_RS13985 (WP_148134987.1, 185 aa), DCMF_RS17545 (WP_148135618.1, 181 aa), DCMF_RS17615 (WP_148135632.1, 189 aa), DCMF_RS18280 (WP_148135744.1, 1171 aa), DCMF_RS18400 (WP_148135765.1, 185 aa), DCMF_RS22700 (WP_148138035.1, 182 aa), DCMF_RS26300 (WP_148137188.1, 208 aa), DCMF_RS26390 (WP_214658929.1, 200 aa), DCMF_RS27465 (WP_236860135.1, 192 aa), DCMF_RS28340 (WP_148137559.1, 180 aa)
- PorD, Pyruvate:ferredoxin oxidoreductase or related 2-oxoacid:ferredoxin oxidoreductase, delta subunit (COG1144; EC 1.2.7.1): DCMF_RS01540 (WP_148132801.1, 640 aa), DCMF_RS07350 (WP_148133830.1, 330 aa), DCMF_RS08040 (WP_148133951.1, 102 aa), DCMF_RS10220 (WP_148134339.1, 432 aa), DCMF_RS13990 (WP_148134988.1, 85 aa), DCMF_RS17540 (WP_148135617.1, 93 aa), DCMF_RS18280 (WP_148135744.1, 1171 aa)
- PflD, Pyruvate-formate lyase (COG1882; EC 2.3.1.54): DCMF_RS12065 (WP_148134661.1, 799 aa), DCMF_RS12680 (WP_148134766.1, 798 aa), DCMF_RS16635 (WP_148135452.1, 803 aa), DCMF_RS25675 (WP_148138081.1, 786 aa)
Not found in this genome: AcoB (COG0022), AceF (COG0508), AcoA (COG1071), AceE (COG2609), PDC1 (COG3961)
